# Pentose phosphate pathway - Gordonia mangrovi
KEGG pathway gmg00030
Organism: Gordonia mangrovi (Prokaryotes > Bacteria > Actinomycetota > Gordonia)
Projected from a reference pathway through KEGG orthologs, so not all of it need apply to this organism.
Class: Metabolism > Carbohydrate metabolism

[Pentose phosphate pathway (Pentose phosphate cycle) (module M00004, complete in this genome)]
Step 1: beta-D-Glucose 6-phosphate => D-Glucono-1,5-lactone 6-phosphate. beta-D-Glucose 6-phosphate + NADP+ <=> D-Glucono-1,5-lactone 6-phosphate + NADPH + H+ (R02736, EC 1.1.1.363, 1.1.1.49). Catalysed by glucose-6-phosphate 1-dehydrogenase: zwf (NWF22_21975). Alternatively: beta-D-Glucose 6-phosphate + NAD+ <=> D-Glucono-1,5-lactone 6-phosphate + NADH + H+ (R10907, EC 1.1.1.363). Catalysed by glucose-6-phosphate 1-dehydrogenase: zwf.
Step 2: D-Glucono-1,5-lactone 6-phosphate => 6-Phospho-D-gluconate. D-Glucono-1,5-lactone 6-phosphate + H2O <=> 6-Phospho-D-gluconate (R02035, EC 3.1.1.31). Catalysed by 6-phosphogluconolactonase: pgl (NWF22_21965).
Step 3: 6-Phospho-D-gluconate => D-Ribulose 5-phosphate. 6-Phospho-D-gluconate + NADP+ <=> D-Ribulose 5-phosphate + CO2 + NADPH + H+ (R01528, EC 1.1.1.44). Catalysed by 6-phosphogluconate dehydrogenase: gnd (NWF22_10045), gndA (NWF22_23375). Alternatively: 6-Phospho-D-gluconate + NAD+ <=> D-Ribulose 5-phosphate + CO2 + NADH + H+ (R10221, EC 1.1.1.343). Catalysed by 6-phosphogluconate dehydrogenase: gnd, gndA.
Step 4: D-Ribulose 5-phosphate <=> D-Xylulose 5-phosphate (R01529, EC 5.1.3.1). Catalysed by ribulose-phosphate 3-epimerase: rpe (NWF22_21885).
Step 5: From the product of step 3: D-Ribulose 5-phosphate <=> D-Ribose 5-phosphate. D-Ribose 5-phosphate <=> D-Ribulose 5-phosphate (R01056, EC 5.3.1.6). Catalysed by ribose 5-phosphate isomerase B: NWF22_20275.
Step 6: D-Ribose 5-phosphate + D-Xylulose 5-phosphate <=> Sedoheptulose 7-phosphate + D-Glyceraldehyde 3-phosphate. Sedoheptulose 7-phosphate + D-Glyceraldehyde 3-phosphate <=> D-Ribose 5-phosphate + D-Xylulose 5-phosphate (R01641, EC 2.2.1.1). Catalysed by transketolase: tkt (NWF22_21985).
Step 7: Sedoheptulose 7-phosphate + D-Glyceraldehyde 3-phosphate <=> D-Erythrose 4-phosphate + D-Fructose 6-phosphate (R08575, EC 2.2.1.2). Catalysed by transaldolase: tal (NWF22_21980).
Step 8: D-Erythrose 4-phosphate + D-Xylulose 5-phosphate <=> D-Fructose 6-phosphate + D-Glyceraldehyde 3-phosphate. D-Fructose 6-phosphate + D-Glyceraldehyde 3-phosphate <=> D-Erythrose 4-phosphate + D-Xylulose 5-phosphate (R01067, EC 2.2.1.1). Catalysed by transketolase: tkt.
Step 9: D-Fructose 6-phosphate <=> alpha-D-Glucose 6-phosphate. alpha-D-Glucose 6-phosphate <=> D-Fructose 6-phosphate (R13199, EC 5.3.1.9). Catalysed by glucose-6-phosphate isomerase: pgi (NWF22_17390).
Step 10: alpha-D-Glucose 6-phosphate <=> beta-D-Glucose 6-phosphate (R02739, EC 5.3.1.9). Catalysed by glucose-6-phosphate isomerase: pgi.

[Formaldehyde assimilation, ribulose monophosphate pathway (module M00345, partly present)]
Step 1: D-Ribulose 5-phosphate + Formaldehyde <=> D-arabino-Hex-3-ulose 6-phosphate. Reaction R05338. No gene is listed for this step.
Step 2: D-arabino-Hex-3-ulose 6-phosphate <=> D-Fructose 6-phosphate. Reaction R05339. No gene is listed for this step.
Step 3: D-Fructose 6-phosphate => D-Fructose 1,6-bisphosphate. ATP + D-Fructose 6-phosphate <=> ADP + D-Fructose 1,6-bisphosphate (R00756, EC 2.7.1.11). Catalysed by 6-phosphofructokinase 2: NWF22_00040; ATP-dependent phosphofructokinase / diphosphate-dependent phosphofructokinase: NWF22_01220.
Step 4: D-Fructose 1,6-bisphosphate <=> D-Glyceraldehyde 3-phosphate. D-Fructose 1,6-bisphosphate <=> Glycerone phosphate + D-Glyceraldehyde 3-phosphate (R01068, EC 4.1.2.13). Catalysed by fructose-bisphosphate aldolase, class II: fbaA (NWF22_06770); fructose-bisphosphate aldolase / 2-amino-3,7-dideoxy-D-threo-hept-6-ulosonate synthase: NWF22_16005.

[Further reactions]
- D-Ribose 5-phosphate <=> 5-Phospho-alpha-D-ribose 1-diphosphate. ATP + D-Ribose 5-phosphate <=> AMP + 5-Phospho-alpha-D-ribose 1-diphosphate (R01049, EC 2.7.6.1). Catalysed by ribose-phosphate pyrophosphokinase: NWF22_18130.
- D-Xylulose 5-phosphate => D-Glyceraldehyde 3-phosphate. D-Xylulose 5-phosphate + Orthophosphate <=> Acetyl phosphate + D-Glyceraldehyde 3-phosphate + H2O (R01621, EC 4.1.2.9). Catalysed by xylulose-5-phosphate/fructose-6-phosphate phosphoketolase: NWF22_08665.
- D-Fructose 6-phosphate <=> D-Fructose 1,6-bisphosphate. Diphosphate + D-Fructose 6-phosphate <=> Orthophosphate + D-Fructose 1,6-bisphosphate (R00764, EC 2.7.1.90). Catalysed by ATP-dependent phosphofructokinase / diphosphate-dependent phosphofructokinase: NWF22_01220.
- D-Fructose 1,6-bisphosphate => D-Fructose 6-phosphate. D-Fructose 1,6-bisphosphate + H2O <=> D-Fructose 6-phosphate + Orthophosphate (R00762, EC 3.1.3.11). Catalysed by fructose-1,6-bisphosphatase II: glpX (NWF22_18685).
- alpha-D-Glucose 6-phosphate <=> beta-D-Fructose 6-phosphate (R02740, EC 5.3.1.9). Catalysed by glucose-6-phosphate isomerase: pgi.
- D-Gluconic acid => 6-Phospho-D-gluconate. ATP + D-Gluconic acid <=> ADP + 6-Phospho-D-gluconate (R01737, EC 2.7.1.12). Catalysed by gluconokinase: NWF22_08405.
- D-Ribose <=> D-Ribose 5-phosphate. ATP + D-Ribose <=> ADP + D-Ribose 5-phosphate (R01051, EC 2.7.1.15). Catalysed by ribokinase: NWF22_12020.
- alpha-D-Ribose 1-phosphate <=> D-Ribose 5-phosphate (R01057, EC 5.4.2.2). Catalysed by phosphoglucomutase: pgm (NWF22_02080).
- 2-Deoxy-D-ribose 5-phosphate <=> D-Glyceraldehyde 3-phosphate. 2-Deoxy-D-ribose 5-phosphate <=> D-Glyceraldehyde 3-phosphate + Acetaldehyde (R01066, EC 4.1.2.4). Catalysed by deoxyribose-phosphate aldolase: deoC (NWF22_14055).
- Deoxyribose <=> 2-Deoxy-D-ribose 5-phosphate. 2-Deoxy-D-ribose 5-phosphate + ADP <=> Deoxyribose + ATP (R02750, EC 2.7.1.15). Catalysed by ribokinase: NWF22_12020.

[Modules complete in this genome]
- Pentose phosphate pathway (Pentose phosphate cycle) (M00004)
- PRPP biosynthesis, ribose-5P => PRPP (M00005)
- Pentose phosphate pathway, oxidative phase, glucose-6P => ribulose-5P (M00006)
- Pentose phosphate pathway, non-oxidative phase, fructose-6P => ribose-5P (M00007)
